Phospholipid metabolism in Bauldia litoralis

Class: Lipid metabolism. Proteins placed by automatic annotation (unreviewed entries).

Member: acyl phosphate:glycerol-3-phosphate acyltransferase (EC 2.3.1.275). Genes: plsY (SAMN02982931_00004, A0A1G6A0K8)
  an acyl phosphate + sn-glycerol 3-phosphate = a 1-acyl-sn-glycero-3-phosphate + phosphate [RHEA:34075]
Member: phosphate acyltransferase (EC 2.3.1.274). Genes: plsX (SAMN02982931_03245, A0A1G6DAG8)
  a fatty acyl-[ACP] + phosphate = an acyl phosphate + holo-[ACP] [RHEA:42292]
